Organism: Kalanchoe fedtschenkoi
Source: KfedtschenkoiCyc enzyme list, placed on PMN pathways by enzyme name (computationally predicted pathway/genome database)

Steps:
1. L-aspartate + ATP => L-aspartyl-4-phosphate + ADP (EC 2.7.2.4)
   enzyme: aspartate kinase, encoded by Kaladp0043s0081, Kaladp0040s0127
2. L-aspartyl-4-phosphate + NADPH + H+ <=> L-aspartate 4-semialdehyde + phosphate + NADP+ (EC 1.2.1.11)
   enzyme: aspartate-semialdehyde dehydrogenase, encoded by Kaladp0094s0078
3. L-aspartate 4-semialdehyde + NAD(P)H + H+ => L-homoserine + NAD(P)+ (EC 1.1.1.3)
   enzyme: homoserine dehydrogenase, encoded by Kaladp0008s0193, Kaladp0043s0081, Kaladp0011s0844
4. L-homoserine + ATP => H+ + O-phospho-L-homoserine + ADP (EC 2.7.1.39)
   enzyme: homoserine kinase, encoded by Kaladp0016s0204
5. L-cysteine + O-phospho-L-homoserine => L-cystathionine + phosphate (EC 2.5.1.48)
   no enzyme is linked to this step in the database
6. L-cystathionine => 2-aminoprop-2-enoate + L-homocysteine (EC 4.4.1.8)
   no enzyme is linked to this step in the database
7. 2-aminoprop-2-enoate => 2-iminopropanoate (spontaneous)
8. 2-iminopropanoate + H2O => pyruvate + ammonium (EC 3.5.99.10; spontaneous)
   enzyme: 2-iminopropanoate deaminase, encoded by Kaladp0088s0109, Kaladp0395s0006, Kaladp0395s0017
9. 5-methyltetrahydropteroyl tri-L-glutamate + L-homocysteine => tetrahydropteroyl tri-L-glutamate + L-methionine (EC 2.1.1.14)
   enzyme: cobalamin-independent homocysteine transmethylase, encoded by Kaladp0096s0156, Kaladp0087s0111, Kaladp0011s0750, Kaladp0011s0759
   follows step 6
10. pyruvate + L-aspartate 4-semialdehyde => (2S,4S)-4-hydroxy-2,3,4,5-tetrahydrodipicolinate + H2O + H+ (EC 4.3.3.7)
   enzyme: 4-hydroxy-tetrahydrodipicolinate synthase, encoded by Kaladp0098s0237
   follows step 2
11. (2S,4S)-4-hydroxy-2,3,4,5-tetrahydrodipicolinate + NAD(P)H + H+ => (S)-2,3,4,5-tetrahydrodipicolinate + NAD(P)+ + H2O (EC 1.17.1.8)
   enzyme: 4-hydroxy-tetrahydrodipicolinate reductase, encoded by Kaladp0055s0368, Kaladp0060s0128
12. (S)-2,3,4,5-tetrahydrodipicolinate + L-glutamate + H2O + H+ <=> L,L-diaminopimelate + 2-oxoglutarate (EC 2.6.1.83)
   enzyme: L,L-diaminopimelate aminotransferase, encoded by Kaladp0016s0355, Kaladp0058s0386
13. L,L-diaminopimelate => meso-diaminopimelate (EC 5.1.1.7)
   enzyme: diaminopimelate epimerase, encoded by Kaladp0577s0007, Kaladp0054s0060, Kaladp0060s0499
14. meso-diaminopimelate + H+ => L-lysine + CO2 (EC 4.1.1.20)
   enzyme: diaminopimelate decarboxylase, encoded by Kaladp0016s0265, Kaladp0024s0961
15. O-phospho-L-homoserine + H2O => phosphate + L-threonine (EC 4.2.3.1)
   enzyme: threonine synthase, encoded by Kaladp0011s0433, Kaladp0040s0071
   follows step 4

Genes (25): Kaladp0043s0081, Kaladp0040s0127, Kaladp0094s0078, Kaladp0008s0193, Kaladp0011s0844, Kaladp0016s0204, Kaladp0088s0109, Kaladp0395s0006, Kaladp0395s0017, Kaladp0096s0156, Kaladp0087s0111, Kaladp0011s0750, Kaladp0011s0759, Kaladp0098s0237, Kaladp0055s0368, Kaladp0060s0128, Kaladp0016s0355, Kaladp0058s0386, Kaladp0577s0007, Kaladp0054s0060, Kaladp0060s0499, Kaladp0016s0265, Kaladp0024s0961, Kaladp0011s0433, Kaladp0040s0071

This is the pathway superpathway of L-lysine, L-threonine and L-methionine biosynthesis II

Identifier: PWY-724
Pathway class: Amino Acid Biosynthesis
Sub-pathways: L-lysine biosynthesis VI; L-homoserine biosynthesis; L-methionine biosynthesis II (plants); L-threonine biosynthesis
Evidence in the reference record: computational

Summary (from the reference record of this pathway):
Summary from MetaCyc: Unlike the microbial aspartate superpathway where O-succinyl-homoserine is the intermediate for methionine biosynthesis from homoserine whereas O-phospho-homoserine is the intermediate for threonine biosynthesis (see superpathway of L-lysine, L-threonine and L-methionine biosynthesis I), plants utilize O-phospho-homoserine for the synthesis of both methionine and threonine. Thus in the plant aspartate superpathway O-phospho-homoserine is the branching point for methione and threonine biosynthesis, whereas in the microbial super pathway homoserine is the branching point.
